Organism: Bifidobacterium tissieri. Proteins placed by automatic annotation (unreviewed entries).

Sub-pathway: L-leucine from 3-methyl-2-oxobutanoate
Step 1 of 4: 2-isopropylmalate synthase (EC 2.3.3.13). Genes: leuA (BTIS_0950, A0A261FG38)
  3-methyl-2-oxobutanoate + acetyl-CoA + H2O = (2S)-2-isopropylmalate + CoA + H(+) [RHEA:21524]
Step 2 of 4: 3-isopropylmalate dehydratase (EC 4.2.1.33). Genes: leuC (BTIS_0361, A0A261FHJ5), leuD (BTIS_0362, A0A261FHK3)
  (2R,3S)-3-isopropylmalate = (2S)-2-isopropylmalate [RHEA:32287]
Step 3 of 4: 3-isopropylmalate dehydrogenase (EC 1.1.1.85). Genes: leuB (BTIS_1838, A0A261FBX7)
  (2R,3S)-3-isopropylmalate + NAD(+) = 4-methyl-2-oxopentanoate + CO2 + NADH [RHEA:32271]
Step 4 of 4: branched-chain-amino-acid transaminase (EC 2.6.1.42). Genes: BTIS_2103 (A0A261F9E5)
  L-leucine + 2-oxoglutarate = 4-methyl-2-oxopentanoate + L-glutamate [RHEA:18321]
  L-isoleucine + 2-oxoglutarate = (S)-3-methyl-2-oxopentanoate + L-glutamate [RHEA:24801]
  L-valine + 2-oxoglutarate = 3-methyl-2-oxobutanoate + L-glutamate [RHEA:24813]

Pathway: L-leucine biosynthesis (amino-acid biosynthesis) in Bifidobacterium tissieri.
